# Acarbose and validamycin biosynthesis - Chelatococcus daeguensis
KEGG pathway cdq00525
Organism: Chelatococcus daeguensis (Prokaryotes > Bacteria > Alphaproteobacteria > Chelatococcus)
Derived from the reference map by orthology, which does not show that the pathway is active here.
Class: Metabolism > Biosynthesis of other secondary metabolites

[Reactions]
D-Glucose 1-phosphate => dTDP-glucose. dTTP + D-Glucose 1-phosphate <=> Diphosphate + dTDP-glucose (R02328, EC 2.7.7.24). Catalysed by glucose-1-phosphate thymidylyltransferase: BOQ54_15575.
dTDP-glucose => dTDP-4-oxo-6-deoxy-D-glucose. dTDP-glucose <=> dTDP-4-oxo-6-deoxy-D-glucose + H2O (R06513, EC 4.2.1.46). Catalysed by dTDP-glucose 4,6-dehydratase: BOQ54_15560.
